Cell cycle

Organism: Oryza brachyantha
Source: Plant Reactome R-OBR-9640670; GO: cell cycle (GO:0007049)

Inferred computationally, by protein orthology, from the curated rice pathway; names of forms and residue numbers follow that pathway's proteins.

Part of: Cellular processes
Child pathways:
- Mitosis

Genes (sub-pathways included) (64): LOC102700490, LOC102701225, LOC102702420, LOC102703206, LOC102703253, LOC102703468, LOC102704082, LOC102704757, LOC102705422, LOC102706645, LOC102706656, LOC102706724, LOC102707627, LOC102707701, LOC102708997, LOC102709585, LOC102709624, LOC102710439, LOC102710877, LOC102711068, LOC102712469, LOC102712561, LOC102712697, LOC102713695, LOC102714315, LOC102714416, LOC102714742, LOC102715317, LOC102716074, LOC102716586, LOC102718231, LOC102719332, LOC102719748, LOC102721171, LOC102722281, LOC102722452, LOC102722999, MCM7, OB01G35630, OB01G46480, OB02G11660, OB02G27210, OB02G40490, OB02G41220, OB02G42770, OB03G13000, OB03G16330, OB03G41860, OB04G12570, OB04G30200, OB06G15250, OB07G28620, OB08G20370, OB09G19800, OB09G24490, OB10G18700, OB10G20200, OB10G21140, OB10G21180, OB11G11280, OB11G24910, OB12G11560, OB12G13530, OB12G14490